# Clostridium botulinum A str. ATCC 19397

Carbohydrate-active enzymes of this genome, by CAZy family (locus or protein name [GenBank protein]).
Taxonomy ID: 441770
Lineage: cellular organisms; Bacteria; Bacillati; Bacillota; Clostridia; Eubacteriales; Clostridiaceae; Clostridium; Clostridium botulinum group; Clostridium botulinum; Clostridium botulinum A
Glycoside Hydrolases (GH) in 26 proteins; GlycosylTransferases (GT) in 41 proteins; Carbohydrate Esterases (CE) in 7 proteins; Carbohydrate-Binding Modules (CBM) in 8 proteins

GH1 (2): CLB_1232 [ABS32601.1]; CLB_0921 [ABS34143.1]
GH4 (4): CLB_0311 [ABS32887.1]; CLB_0322 [ABS34114.1]; CLB_3418 [ABS34163.1]; CLB_0333 [ABS35870.1]
GH13 (2): CLB_1928 [ABS33981.1]; CLB_1623 [ABS34390.1]
GH14+CBM20 (1): CLB_1233 [ABS35584.1]
GH18 (2): CLB_0770 [ABS33689.1]; CLB_2776 [ABS35736.1]
GH18+CBM12 (1): CLB_1097 [ABS34875.1]
GH18+CBM5+CBM5 (1): CLB_1122 [ABS34340.1]
GH23 (2): CLB_3037 [ABS35103.1]; CLB_3331 [ABS35537.1]
GH25 (1): CLB_2952 [ABS33885.1]
GH30 (1): CLB_1230 [ABS32907.1]
GH73 (2): CLB_3142 [ABS35137.1]; CLB_1718 [ABS35706.1]
GH113 (1): CLB_1328 [ABS34233.1]
GH170 (2): CLB_1373 [ABS33458.1]; CLB_3412 [ABS32584.1]
GHnc (1): CLB_1418 [ABS34055.1]
GT1 (1): CLB_2006 [ABS33972.1]
GT2 (11): CLB_1751 [ABS32463.1]; CLB_1989 [ABS32633.1]; CLB_2413 [ABS32648.1]; CLB_2667 [ABS32665.1]; CLB_1326 [ABS32798.1]; CLB_0341 [ABS32878.1]; CLB_1990 [ABS33642.1]; CLB_2670 [ABS34019.1]; CLB_2643 [ABS35077.1]; CLB_2556 [ABS35508.1]; CLB_1993 [ABS35866.1]
GT2+GT2 (1): CLB_2039 [ABS32501.1]
GT2+GT4 (1): CLB_2040 [ABS35756.1]
GT4 (11): CLB_2646 [ABS32585.1]; CLB_0149 [ABS32631.1]; CLB_1095 (fragment) [ABS32923.1]; CLB_3130 [ABS33013.1]; CLB_2644 [ABS34100.1]; CLB_3128 [ABS34160.1]; CLB_3666 [ABS34349.1]; CLB_0144 [ABS34461.1]; CLB_3126 [ABS34539.1]; CLB_2651 [ABS35350.1]; CLB_3125 [ABS35568.1]
GT26 (1): CLB_3121 [ABS35270.1]
GT28 (2): CLB_0163 [ABS32524.1]; CLB_2702 [ABS32813.1]
GT51 (1): CLB_3112 [ABS35652.1]
GT84+GH189+GH94 (1): CLB_3393 [ABS34297.1]
GT111 (1): CLB_2625 [ABS35683.1]
GT119 (4): CLB_0655 (Rodα-1) [ABS35849.1]; CLB_1485 [ABS33692.1]; CLB_3020 (Rodα-2) [ABS34628.1]; CLB_3440 [ABS33556.1]
GT121 (1): CLB_3127 [ABS35131.1]
GT132 (1): CLB_3132 [ABS33665.1]
GTnc (3): CLB_2622 [ABS32687.1]; CLB_3131 [ABS34686.1]; CLB_2640 [ABS35578.1]
CE4 (6): CLB_2744 [ABS32801.1]; CLB_3194 [ABS33421.1]; CLB_3120 [ABS34258.1]; CLB_0394 [ABS34363.1]; CLB_0264 [ABS34790.1]; CLB_2718 [ABS35650.1]
CE9 (1): CLB_2778 [ABS33300.1]
CBM5 (1): CLB_2042 [ABS33240.1]
CBM12 (1): CLB_1897 [ABS32742.1]
CBM13+CBM13 (1): CLB_0845 [ABS34221.1]
CBM50 (1): CLB_1398 [ABS32464.1]
CBM50+CBM50+GH18 (1): CLB_1241 [ABS34925.1]